9913 (GEMsforTrophicLevels): Porphyrin metabolism
Organism: Bos taurus
22 reactions and 20 genes.

- 2-amino-3-oxoadipate + H+ => 5-aminolevulinate + CO2 in the mitochondria. HMR_4657 (EC 2.3.1.37), encoded by ALAS1 or CPNE7 or ALAS2. PMID 7592562.
- 2 5-aminolevulinate => H+ + 2 H2O + porphobilinogen in the cytosol. HMR_4744 (EC 4.2.1.24), encoded by ALAD. PMID 15144063, 2394940.
- H2O + 4 porphobilinogen => 4 H+ + hydroxymethylbilane + 4 NH3 in the cytosol. HMR_4746 (EC 2.5.1.61), encoded by HMBS. PMID 1418238.
- hydroxymethylbilane => H2O + uroporphyrinogen III in the cytosol. HMR_4748 (EC 4.2.1.75), encoded by UROS. PMID 3138984, 6466301, 7092213.
- 4 H+ + uroporphyrinogen III => 4 CO2 + coproporphyrinogen III in the cytosol. HMR_4750 (EC 4.1.1.37), encoded by UROD.
- coproporphyrinogen III + 2 H+ + O2 => 2 CO2 + 2 H2O + protoporphyrinogen IX in the cytosol. HMR_4752 (EC 1.3.3.3), encoded by CPOX. PMID 11248690, 16176984, 16239244.
- 3 O2 + protoporphyrinogen IX => 3 H2O2 + protoporphyrin in the cytosol. HMR_4757 (EC 1.3.3.4), encoded by PPOX.
- coproporphyrin III + 6 H+ <=> coproporphyrinogen III in the cytosol. HMR_4770, no gene assigned. PMID 11281297.
- 6 H+ + uroporphyrin III <=> uroporphyrinogen III in the cytosol. HMR_4768, no gene assigned. PMID 11281297.
- 6 H+ + uroporphyrin I <=> uroporphyrinogen III in the cytosol. HMR_4769, no gene assigned. PMID 11281297.
- H2O + uroporphyrinogen I <=> hydroxymethylbilane in the cytosol. HMR 4771, no gene assigned.
- 3 O2 + protoporphyrinogen IX => 3 H2O2 + protoporphyrin in the mitochondria. HMR_4755 (EC 1.3.3.4), encoded by PPOX. PMID 14535846, 16621625, 9578577.
- Fe2+ [mitochondria] + protoporphyrin [mitochondria] => 2 H+ [cytosol] + heme [mitochondria]. HMR_4758 (EC 4.99.1.1), encoded by FECH. PMID 11175906, 11215517, 11853551, 11947230, 1624416, 182145, 2310748, 3196293, 3702737, 406931, 6425295, 7309736, 8818224, 9712849, 9808757.
- apocytochrome-C + heme => cytochrome-C in the mitochondria. HMR_4762 (EC 4.4.1.17), encoded by HCCS.
- 4 H+ + uroporphyrinogen I => 4 CO2 + coproporphyrinogen I in the cytosol. Uroporphyrinogen Decarboxylase (EC 4.1.1.37), encoded by UROD. PMID 17360334.
- coproporphyrin I + 6 H+ <=> coproporphyrinogen I in the cytosol. HMR_4773, no gene assigned. PMID 11281297.
- 4 Fe2+ + 4 H+ + O2 => 4 Fe3+ + 2 H2O in the extracellular. HMR_3991 (EC 1.16.3.1), encoded by FXN or HPS3 or FTMT or CP. PMID 16405854, 2154449, 9162052, 9722559.
- ascorbate + 2 Fe3+ => dehydroascorbic acid + 2 Fe2+ + 2 H+ in the extracellular. HMR_6395 (EC 1.-.-.-), encoded by CYBRD1.
- 3 FADH2 + 2 H+ + hemoglobin + 3 O2 => biliverdin + CO + 3 FAD + Fe3+ + globin + 3 H2O in the cytosol. HMR_4763 (EC 1.14.99.3), encoded by HMOX1 or HMOX2.
- biliverdin + H+ + NADH => bilirubin + NAD+ in the cytosol. HMR_4764 (EC 1.3.1.24), encoded by BLVRB or BLVRA.
- biliverdin + H+ + NADPH => bilirubin + NADP+ in the cytosol. HMR_8634 (EC 1.5.1.30, 1.3.1.24), encoded by BLVRB or BLVRA.
- globin + heme => hemoglobin in the cytosol. HMR_9717, no gene assigned.